# Glycolysis / Gluconeogenesis - Natronobacterium gregoryi
KEGG pathway nge00010
Organism: Natronobacterium gregoryi (Prokaryotes > Archaea > Methanobacteriota > Natronobacterium)
Projected from a reference pathway through KEGG orthologs, so not all of it need apply to this organism.
Class: Metabolism > Carbohydrate metabolism

Glycolysis is the process of converting glucose into pyruvate and generating small amounts of ATP (energy) and NADH (reducing power). It is a central pathway that produces important precursor metabolites: six-carbon compounds of glucose-6P and fructose-6P and three-carbon compounds of glycerone-P, glyceraldehyde-3P, glycerate-3P, phosphoenolpyruvate, and pyruvate. Acetyl-CoA, another important precursor metabolite, is produced by oxidative decarboxylation of pyruvate. When the enzyme genes of this pathway are examined in completely sequenced genomes, the reaction steps of three-carbon compounds from glycerone-P to pyruvate form a conserved core module, which is found in almost all organisms and which sometimes contains operon structures in bacterial genomes. Gluconeogenesis is a synthesis pathway of glucose from noncarbohydrate precursors. It is essentially a reversal of glycolysis with minor variations of alternative paths.

Glycolysis (Embden-Meyerhof pathway), glucose => pyruvate (module M00001, complete in this genome):
1) alpha-D-Glucose => alpha-D-Glucose 6-phosphate. ATP + alpha-D-Glucose <=> ADP + alpha-D-Glucose 6-phosphate (R01786, EC 2.7.1.2). Catalysed by glucokinase: Natgr_0459. Alternatively: alpha-D-Glucose + ADP <=> alpha-D-Glucose 6-phosphate + AMP (R09085, EC 2.7.1.147). Catalysed by ADP-dependent phosphofructokinase/glucokinase: Natgr_2898.
2) alpha-D-Glucose 6-phosphate <=> D-Fructose 6-phosphate (R13199, EC 5.3.1.9). Catalysed by glucose-6-phosphate isomerase: Natgr_1014.
3) D-Fructose 6-phosphate => D-Fructose 1,6-bisphosphate. ADP + D-Fructose 6-phosphate <=> AMP + D-Fructose 1,6-bisphosphate (R05805, EC 2.7.1.146). Catalysed by ADP-dependent phosphofructokinase/glucokinase: Natgr_2898.
4) D-Fructose 1,6-bisphosphate <=> Glycerone phosphate + D-Glyceraldehyde 3-phosphate (R01068, EC 4.1.2.13). Catalysed by fructose-bisphosphate aldolase, class I: Natgr_2902; fructose-bisphosphate aldolase / 2-amino-3,7-dideoxy-D-threo-hept-6-ulosonate synthase: Natgr_0761.
5) Glycerone phosphate <=> D-Glyceraldehyde 3-phosphate. D-Glyceraldehyde 3-phosphate <=> Glycerone phosphate (R01015, EC 5.3.1.1). Catalysed by triosephosphate isomerase (TIM): Natgr_3595.
6) D-Glyceraldehyde 3-phosphate <=> 3-Phospho-D-glyceroyl phosphate. D-Glyceraldehyde 3-phosphate + Orthophosphate + NAD+ <=> 3-Phospho-D-glyceroyl phosphate + NADH + H+ (R01061, EC 1.2.1.12, 1.2.1.59). Catalysed by glyceraldehyde 3-phosphate dehydrogenase (phosphorylating): Natgr_1663, Natgr_2895; glyceraldehyde-3-phosphate dehydrogenase (NAD(P)+) (phosphorylating): Natgr_1664. Alternatively: D-Glyceraldehyde 3-phosphate + Orthophosphate + NADP+ <=> 3-Phospho-D-glyceroyl phosphate + NADPH + H+ (R01063, EC 1.2.1.59). Catalysed by glyceraldehyde-3-phosphate dehydrogenase (NAD(P)+) (phosphorylating): Natgr_1664.
7) 3-Phospho-D-glyceroyl phosphate <=> 3-Phospho-D-glycerate. ATP + 3-Phospho-D-glycerate <=> ADP + 3-Phospho-D-glyceroyl phosphate (R01512, EC 2.7.2.3). Catalysed by phosphoglycerate kinase: Natgr_1662.
8) 3-Phospho-D-glycerate <=> 2-Phospho-D-glycerate. 2-Phospho-D-glycerate <=> 3-Phospho-D-glycerate (R01518, EC 5.4.2.12). Catalysed by 2,3-bisphosphoglycerate-independent phosphoglycerate mutase: Natgr_2688.
9) 2-Phospho-D-glycerate <=> Phosphoenolpyruvate. 2-Phospho-D-glycerate <=> Phosphoenolpyruvate + H2O (R00658, EC 4.2.1.11). Catalysed by enolase 1/2/3: Natgr_2561.
10) Phosphoenolpyruvate => Pyruvate. ATP + Pyruvate <=> ADP + Phosphoenolpyruvate (R00200, EC 2.7.1.40). Catalysed by pyruvate kinase: Natgr_0653.

Gluconeogenesis, oxaloacetate => fructose-6P (module M00003, complete in this genome):
1) Oxaloacetate => Phosphoenolpyruvate. ATP + Oxaloacetate <=> ADP + Phosphoenolpyruvate + CO2 (R00341, EC 4.1.1.49). Catalysed by phosphoenolpyruvate carboxykinase (ATP): Natgr_2938.
2) Phosphoenolpyruvate <=> 2-Phospho-D-glycerate. Reaction R00658 (Natgr_2561), as in step 9 of module M00001.
3) 2-Phospho-D-glycerate <=> 3-Phospho-D-glycerate. Reaction R01518 (Natgr_2688), as in step 8 of module M00001.
4) 3-Phospho-D-glycerate <=> 3-Phospho-D-glyceroyl phosphate. Reaction R01512 (Natgr_1662), as in step 7 of module M00001.
5) 3-Phospho-D-glyceroyl phosphate <=> D-Glyceraldehyde 3-phosphate. Reaction R01061 (Natgr_1663, Natgr_2895, Natgr_1664), as in step 6 of module M00001. Alternatively: Reaction R01063 (Natgr_1664), as in step 6 of module M00001.
6) D-Glyceraldehyde 3-phosphate <=> Glycerone phosphate. Reaction R01015 (Natgr_3595), as in step 5 of module M00001.
7) Glycerone phosphate + D-Glyceraldehyde 3-phosphate <=> D-Fructose 1,6-bisphosphate. Reaction R01068 (Natgr_2902, Natgr_0761), as in step 4 of module M00001.
8) D-Fructose 1,6-bisphosphate => D-Fructose 6-phosphate. D-Fructose 1,6-bisphosphate + H2O <=> D-Fructose 6-phosphate + Orthophosphate (R00762, EC 3.1.3.11). Catalysed by fructose-1,6-bisphosphatase I: Natgr_2901.

Pyruvate oxidation, pyruvate => acetyl-CoA (module M00307, complete in this genome):
1) Pyruvate + Thiamin diphosphate => 2-(alpha-Hydroxyethyl)thiamine diphosphate. Pyruvate + Thiamin diphosphate <=> 2-(alpha-Hydroxyethyl)thiamine diphosphate + CO2 (R00014, EC 1.2.4.1). Catalysed by pyruvate dehydrogenase E1 component subunit alpha: Natgr_1353; pyruvate dehydrogenase E1 component subunit beta: Natgr_1352.
2) 2-(alpha-Hydroxyethyl)thiamine diphosphate + Enzyme N6-(lipoyl)lysine <=> [Dihydrolipoyllysine-residue acetyltransferase] S-acetyldihydrolipoyllysine + Thiamin diphosphate (R03270, EC 1.2.4.1). Catalysed by pyruvate dehydrogenase E1 component subunit alpha: Natgr_1353; pyruvate dehydrogenase E1 component subunit beta: Natgr_1352.
3) [Dihydrolipoyllysine-residue acetyltransferase] S-acetyldihydrolipoyllysine <=> Acetyl-CoA + Enzyme N6-(dihydrolipoyl)lysine. Acetyl-CoA + Enzyme N6-(dihydrolipoyl)lysine <=> CoA + [Dihydrolipoyllysine-residue acetyltransferase] S-acetyldihydrolipoyllysine (R02569, EC 2.3.1.12). Catalysed by pyruvate dehydrogenase E2 component (dihydrolipoyllysine-residue acetyltransferase): Natgr_1351.
* Alternative to steps 1-3: Pyruvate => Acetyl-CoA. Pyruvate + CoA + NAD+ <=> Acetyl-CoA + CO2 + NADH + H+ (R00209, EC 1.2.1.104). Catalysed by pyruvate dehydrogenase E1 component subunit alpha: Natgr_1353; pyruvate dehydrogenase E1 component subunit beta: Natgr_1352; dihydrolipoyl dehydrogenase: Natgr_1350; pyruvate dehydrogenase E2 component (dihydrolipoyllysine-residue acetyltransferase): Natgr_1351. Alternatively: 2 Reduced ferredoxin + Acetyl-CoA + CO2 + 2 H+ <=> 2 Oxidized ferredoxin + Pyruvate + CoA (R01196, EC 1.2.7.1, 1.2.7.11). Catalysed by pyruvate ferredoxin oxidoreductase alpha subunit: Natgr_3239; pyruvate ferredoxin oxidoreductase beta subunit: Natgr_3238; 2-oxoglutarate/2-oxoacid ferredoxin oxidoreductase subunit alpha: Natgr_3122; 2-oxoglutarate/2-oxoacid ferredoxin oxidoreductase subunit beta: Natgr_3123.
4) Enzyme N6-(dihydrolipoyl)lysine <=> Enzyme N6-(lipoyl)lysine. Enzyme N6-(dihydrolipoyl)lysine + NAD+ <=> Enzyme N6-(lipoyl)lysine + NADH + H+ (R07618, EC 1.8.1.4). Catalysed by dihydrolipoyl dehydrogenase: Natgr_1350.

Further reactions:
* beta-D-Glucose => beta-D-Glucose 6-phosphate. ATP + beta-D-Glucose <=> ADP + beta-D-Glucose 6-phosphate (R01600, EC 2.7.1.2). Catalysed by glucokinase: Natgr_0459.
* beta-D-Glucose <=> beta-D-Glucose 6-phosphate. beta-D-Glucose + ADP <=> beta-D-Glucose 6-phosphate + AMP (R09086, EC 2.7.1.147). Catalysed by ADP-dependent phosphofructokinase/glucokinase: Natgr_2898.
* alpha-D-Glucose 6-phosphate <=> beta-D-Glucose 6-phosphate (R02739, EC 5.3.1.9). Catalysed by glucose-6-phosphate isomerase: Natgr_1014.
* alpha-D-Glucose 6-phosphate <=> beta-D-Fructose 6-phosphate (R02740, EC 5.3.1.9). Catalysed by glucose-6-phosphate isomerase: Natgr_1014.
* Pyruvate <=> Phosphoenolpyruvate. ATP + Pyruvate + H2O <=> AMP + Phosphoenolpyruvate + Orthophosphate (R00199, EC 2.7.9.2). Catalysed by pyruvate, water dikinase: Natgr_2899, Natgr_3052.
* Acetyl-CoA => Acetate. ATP + Acetate + CoA <=> ADP + Acetyl-CoA + Orthophosphate (R00229, EC 6.2.1.13). Catalysed by acetate---CoA ligase (ADP-forming): Natgr_3230.
* Acetate => Acetyl-CoA. ATP + Acetate + CoA <=> AMP + Diphosphate + Acetyl-CoA (R00235, EC 6.2.1.1). Catalysed by acetyl-CoA synthetase: Natgr_0528, Natgr_0530, Natgr_1583, Natgr_3012.
* Acetaldehyde <=> Acetate. Acetaldehyde + NAD+ + H2O <=> Acetate + NADH + H+ (R00710, EC 1.2.1.3). Catalysed by aldehyde dehydrogenase (NAD+): Natgr_2311, Natgr_2669.
* D-Glucose 1-phosphate <=> alpha-D-Glucose 6-phosphate (R00959, EC 5.4.2.2). Catalysed by phosphomannomutase / phosphoglucomutase: Natgr_1689.

Modules complete in this genome:
* Glycolysis, core module involving three-carbon compounds (M00002)
* Gluconeogenesis, oxaloacetate => fructose-6P (M00003)
* Glycolysis (Embden-Meyerhof pathway), glucose => pyruvate (M00001)
* Pyruvate oxidation, pyruvate => acetyl-CoA (M00307)
